Organism: Setaria viridis
Source: MapMan bin assignment (PLAZA 5.0)

Genes assigned to this bin (1):
- LOC117838200 (pumilio homolog 24)

MapMan bin: Protein biosynthesis > ribosome biogenesis > rRNA biosynthesis > ITS2 rRNA removal > rRNA processing factor (APUM24)
Identifier: 17.1.1.9.3
Parent bin: Protein biosynthesis > ribosome biogenesis > rRNA biosynthesis > ITS2 rRNA removal
